AMP biosynthesis via salvage pathway in Commensalibacter papalotli (ex Servin-Garciduenas et al. 2014)

Class: Purine metabolism. Proteins placed by automatic annotation (unreviewed entries).

Sub-pathway: AMP from ADP
Step 1 of 1: adenylate kinase (EC 2.7.4.3). Genes: adk (COMX_00530, W7DTF2)
  AMP + ATP = 2 ADP [RHEA:12973]

Sub-pathway: AMP from adenine
Step 1 of 1: adenine phosphoribosyltransferase (EC 2.4.2.7). Genes: apt (COMX_08460, W7E4J1)
  AMP + diphosphate = 5-phospho-alpha-D-ribose 1-diphosphate + adenine [RHEA:16609]
